One subsystem of Path2Models BMID000000140792, a genome-scale metabolic model of Drosophila sechellia: 6 reactions and 14 genes.
The model assigns no subsystems; reactions are grouped by the KEGG pathway of their KEGG reaction, so a group may be only a fragment of its pathway. Arrows are two-way because the pipeline did not curate directions.

- 15(S)-HPETE(1-) + 2 glutathione <-> glutathione disulfide(2-) + H2O + 15(S)-HETE(1-) in the intracellular. Glutathione: 15-HPETE oxidoreductase (EC 1.11.1.9), encoded by Gtpx [Dsec_GM14565] or Gpxl [Dsec_GM19853].
- 2 glutathione + 5(S)-HPTE <-> glutathione disulfide(2-) + H2O + 5-hydroxy-6E,8Z,11Z,14Z-icosatetraenoate in the intracellular. Glutathione: 5-HPETE oxidoreductase (EC 1.11.1.9), encoded by Gtpx [Dsec_GM14565] or Gpxl [Dsec_GM19853].
- arachidonate + 1-acylglycerophosphocholine <-> a 1,2-diacyl-sn-glycero-3-phosphocholine + H2O in the intracellular. Phosphatidylcholine 2-acylhydrolase (EC 3.1.1.4), encoded by GIIIspla2 [Dsec_GM11233] or LOC6612678 [Dsec_GM12251] or LOC6612478 [Dsec_GM12671] or sPLA2 [Dsec_GM20955] or iPLA2-VIA [Dsec_GM24833] or GXIVsPLA2 [Dsec_GM25562].
- H2O + leukotriene A4(1-) <-> leukotriene B4(1-) in the intracellular. (7E,9E,11Z,14Z)-(5S,6S)-5,6-Epoxyicosa-7,9,11,14-tetraenoate hydrolase (EC 3.3.2.6), encoded by Dsec_GM17056.
- H(+) + an L-amino acid + leukotriene C4 <-> 5-L-glutamyl amino acid + leukotriene D4 in the intracellular. (5-Glutamyl)-peptide:amino-acid 5-glutamyltransferase (EC 2.3.2.2), encoded by LOC6620588 [Dsec_GM11114] or LOC6620308 [Dsec_GM13229] or Ggt-1 [Dsec_GM22803].
- prostaglandin H2(1-) <-> prostaglandin E2 in the intracellular. (5Z,13E)-(15S)-9alpha,11alpha-epidioxy-15-hydroxyprosta-5,13- dienoate E-isomerase (EC 5.3.99.3), encoded by p23 [Dsec_GM23826] or Su(P) [Dsec_GM24381].

Subsystem: Arachidonic acid metabolism